Exchange reactions in Homo sapiens
Subsystem of ecHepG2_batch (ecModels, ecHepG2), a genome-scale metabolic model of Homo sapiens. It holds 502 reactions.

Boundary reactions, extracellular, enters the system: benzo[a]pyrene; naphthalene; aflatoxin B1; trichloroethene; bromobenzene; 7,12-dimethylbenz[a]anthracene; 4-(n-nitrosomethylamino)-1-(3-pyridyl)-1-butanone; 1-nitronaphthalene; 1,1-dichloroethylene; 1,2-dibromoethane; chylomicron; VLDL; LDL; chylomicron remnant; VLDL remnant; HDL remnant; LDL remnant; propanoate; butyrate; valeric acid; hexanoic acid; heptylic acid; octanoic acid; nonanoic acid; decanoic acid; undecylic acid; NEFA blood pool in; glucose; linoleate; linolenate; phytanic acid; histidine; isoleucine; leucine; lysine; methionine; phenylalanine; threonine; tryptophan; valine; H2O; O2; alanine; asparagine; glutamine; tyrosine; cysteine; arginine; glycine; proline; serine; aspartate; glutamate; Pi; NH3; sulfate; urate; Fe2+; Na+; HCO3-; H+; zinc; K+; choline; ethanolamine; glycerol; acetate; ornithine; sulfite; 4-aminobutyrate; dopamine; noradrenaline; 5-hydroxy-L-tryptophan; adrenaline; Fe3+; D-aspartate; D-alanine; ethanol; 5-formyl-THF; PNP; lactose; thiamin-P; thiamin-PPP; heme; biotin; biocytin; heparan sulfate proteoglycan; keratan sulfate I; keratan sulfate I, degradation product 1; keratan sulfate II (core 2-linked); keratan sulfate II (core 4-linked); chondroitin sulfate A (GalNAc4S-GlcA) proteoglycan; chondroitin sulfate B - dermatan sulfate (IdoA2S-GalNAc4S) proteoglycan; chondroitin sulfate C (GalNAc6S-GlcA) proteoglycan; chondroitin sulfate D (GlcNAc6S-GlcA2S) proteoglycan; chondroitin sulfate E (GalNAc4,6diS-GlcA) proteoglycan; hyaluronate; de-Fuc form of PA6; PA6; n2m2nmasn; estradiol-17beta 3-glucuronide; acetoacetate; pyruvate; (R)-3-hydroxybutanoate; L-lactate; D-lactate; mannose; fructose; galactose; ADP-ribose; riboflavin; pantothenate; folate; chloride; alpha-tocopherol; alpha-tocotrienol; gamma-tocopherol; gamma-tocotrienol; ITP; dITP; ascorbate; thiamin; hydrogen-cyanide; homoserine; lepidimoide; oxalate; chitin-component; lipoic acid; glucosamine; selenate; citrulline; D-xylose; glycophosphatidylinositol-(GPI)-anchored-protein-precursor; 10-formyl-THF; 10-formyl-THF-glu(5); 10-formyl-THF-glu(6); 10-formyl-THF-glu(7); 2-hydroxybutyrate; L-dopa; cGMP; 5alpha-dihydrotestosterone-glucuronide; pentaglutamyl-folate(DHF); 5-methyl-THF; pentaglutamyl-folate(THF); hexaglutamyl-folate(DHF); hexaglutamyl-folate(THF); heptaglutamyl-folate(DHF); heptaglutamyl-folate(THF); acetone; acetylcholine.

Boundary reactions, extracellular, enters the system: adenosine; ADP; etiocholan-3alpha-ol-17-one 3-glucuronide; AKG; beta-alanine; AMP; androsterone-glucuronide; aquacob(III)alamin; L-arabinose; bilirubin-bisglucuronoside; bilirubin-monoglucuronoside; bilirubin; cAMP; cys-gly; cholate; glycocholate; taurocholate; glycochenodeoxycholate; taurochenodeoxycholate; cholesterol; citrate; CMP; creatine; L-carnitine; cortisol; cytidine; deoxycytidine; deoxyadenosine; deoxyguanosine; dehydroascorbic acid; dehydroepiandrosterone sulfate; dihydrofolate; deoxyinosine; deoxyuridine; ebastine; 16-glucuronide-estriol; estrone-glucuronide; estrone 3-sulfate; formate; 6-deoxy-L-galactose; globoside; (5-L-glutamyl)-L-amino acid; GDP; betaine; GMP; GQ1b; guanosine; GSSG; GSH; GTP; H2O2; IDP; IMP; inositol; inosine; cystine; leukotriene A4; leukotriene C4; LTD4; leukotriene E4; maltose; methanol; O2-; hydroxide; D-proline; prostaglandin E1; prostaglandin E2; prostaglandin F2alpha; pyridoxamine; retinoate; D-serine; sphingosine-1-phosphate; serotonin; succinate; sucrose; D-tagatose; taurine; THF; thymidine; thyroxine; trehalose; triiodothyronine; testosterone glucuronide; UDP; UMP; urea; uridine; UTP; vitamin D2; galactosylglycerol; maltodecaose; XTP; estriol; etiocholanolone; ADP-glucose; ADP-mannose; D-ribulose; creatinine; 4-nitrophenyl-phosphate; 5-L-gamma-glutamyl; D-glucitol; spermine dialdehyde; xanthurenate; G00040; spermine; albumin; CO2.

Boundary reactions, extracellular, leaves the system: VLDL; LDL; chylomicron remnant; VLDL remnant; HDL remnant; LDL remnant; CO2; benzo[a]pyrene; naphthalene; aflatoxin B1; trichloroethene; bromobenzene; 7,12-dimethylbenz[a]anthracene; 4-(n-nitrosomethylamino)-1-(3-pyridyl)-1-butanone; 1-nitronaphthalene; 1,1-dichloroethylene; 1,2-dibromoethane; propanoate; butyrate; valeric acid; hexanoic acid; heptylic acid; octanoic acid; nonanoic acid; decanoic acid; undecylic acid; NEFA blood pool in; glucose; H2O; alanine; asparagine; glutamine; tyrosine; cysteine; arginine; glycine; proline; serine; aspartate; glutamate; Pi; NH3; sulfate; urate; Fe2+; Na+; HCO3-; H+; zinc; K+; choline; ethanolamine; glycerol; acetate; ornithine; sulfite; 4-aminobutyrate; dopamine; noradrenaline; 5-hydroxy-L-tryptophan; adrenaline; Fe3+; D-aspartate; D-alanine; ethanol; 5-formyl-THF; PNP; lactose; thiamin-P; thiamin-PPP; heme; biotin; biocytin; heparan sulfate proteoglycan; keratan sulfate I; keratan sulfate I, degradation product 1; keratan sulfate II (core 2-linked); keratan sulfate II (core 4-linked); chondroitin sulfate A (GalNAc4S-GlcA) proteoglycan; chondroitin sulfate B - dermatan sulfate (IdoA2S-GalNAc4S) proteoglycan; chondroitin sulfate C (GalNAc6S-GlcA) proteoglycan; chondroitin sulfate D (GlcNAc6S-GlcA2S) proteoglycan; chondroitin sulfate E (GalNAc4,6diS-GlcA) proteoglycan; hyaluronate; de-Fuc form of PA6; PA6; n2m2nmasn; estradiol-17beta 3-glucuronide; acetoacetate; pyruvate; (R)-3-hydroxybutanoate; L-lactate; D-lactate; mannose; fructose; galactose; ADP-ribose; riboflavin; pantothenate; folate; chloride; alpha-tocopherol; alpha-tocotrienol; gamma-tocopherol; gamma-tocotrienol; ITP; dITP; ascorbate; thiamin; hydrogen-cyanide; homoserine; lepidimoide; oxalate; chitin-component; lipoic acid; glucosamine; selenate; citrulline; D-xylose; glycophosphatidylinositol-(GPI)-anchored-protein-precursor; 10-formyl-THF; 10-formyl-THF-glu(5); 10-formyl-THF-glu(6); 10-formyl-THF-glu(7); 2-hydroxybutyrate; L-dopa; cGMP; 5alpha-dihydrotestosterone-glucuronide; pentaglutamyl-folate(DHF); 5-methyl-THF; pentaglutamyl-folate(THF); hexaglutamyl-folate(DHF); hexaglutamyl-folate(THF); heptaglutamyl-folate(DHF); heptaglutamyl-folate(THF); acetone; acetylcholine; adenosine; ADP; etiocholan-3alpha-ol-17-one 3-glucuronide; AKG; beta-alanine; AMP; androsterone-glucuronide; aquacob(III)alamin; L-arabinose; bilirubin-bisglucuronoside; bilirubin-monoglucuronoside; bilirubin; cAMP.

Boundary reactions, extracellular, leaves the system: cys-gly; cholate; glycocholate; taurocholate; glycochenodeoxycholate; taurochenodeoxycholate; cholesterol; citrate; CMP; creatine; L-carnitine; cortisol; cytidine; deoxycytidine; deoxyadenosine; deoxyguanosine; dehydroascorbic acid; dehydroepiandrosterone sulfate; dihydrofolate; deoxyinosine; deoxyuridine; ebastine; 16-glucuronide-estriol; estrone-glucuronide; estrone 3-sulfate; formate; 6-deoxy-L-galactose; globoside; (5-L-glutamyl)-L-amino acid; GDP; betaine; GMP; GQ1b; guanosine; GSSG; GSH; GTP; H2O2; IDP; IMP; inositol; inosine; cystine; leukotriene A4; leukotriene C4; LTD4; leukotriene E4; maltose; methanol; O2-; hydroxide; D-proline; prostaglandin E1; prostaglandin E2; prostaglandin F2alpha; pyridoxamine; retinoate; D-serine; sphingosine-1-phosphate; serotonin; succinate; sucrose; D-tagatose; taurine; THF; thymidine; thyroxine; trehalose; triiodothyronine; testosterone glucuronide; UDP; UMP; urea; uridine; UTP; vitamin D2; galactosylglycerol; maltodecaose; XTP; estriol; etiocholanolone; ADP-glucose; ADP-mannose; D-ribulose; creatinine; 4-nitrophenyl-phosphate; 5-L-gamma-glutamyl; D-glucitol; spermine dialdehyde; xanthurenate; G00040; spermine; albumin.

Boundary reactions, lysosome, enters the system: cholesterol-ester pool.

Boundary reactions, lysosome, leaves the system: cholesterol-ester pool.